PH01001133G0430 targets
Phyllostachys heterocycla, PlantRegMap

Method: promoter scan with the factor's binding motif, no further support

Genes with the motif in their promoter (137):
PH01001000G0190, PH01000242G1390, PH01002956G0040, PH01001412G0300, PH01000528G0960, PH01000851G0310, PH01000300G0640, PH01000172G0320, PH01000407G0920, PH01000044G1620, PH01000370G1210, PH01005307G0050, PH01001379G0290, PH01003591G0040, PH01000276G0820, PH01000084G1770, PH01001191G0150, PH01000819G0640, PH01000242G0340, PH01000117G1040, PH01005398G0070, PH01001876G0110, PH01000005G3620, PH01002689G0170, PH01000538G0850,
PH01001834G0180, PH01001326G0430, PH01003110G0050, PH01000552G0250, PH01000014G1170, PH01000004G4460, PH01002746G0250, PH01003051G0100, PH01001051G0590, PH01000361G0360, PH01000145G0910, PH01006306G0030, PH01002958G0060, PH01001214G0070, PH01000289G0950, PH01001054G0220, PH01001238G0230, PH01002562G0200, PH01000033G2310, PH01000943G0460, PH01000146G1080, PH01000162G0860, PH01001507G0250, PH01000494G0890, PH01000656G0560,
PH01001431G0220, PH01003108G0030, PH01000001G2030, PH01027041G0010, PH01002639G0160, PH01000535G0510, PH01000234G0830, PH01001730G0080, PH01001005G0340, PH01001535G0430, PH01000270G0270, PH01000659G0070, PH01001556G0500, PH01000158G0590, PH01000194G0620, PH01003645G0040, PH01002057G0120, PH01001143G0430, PH01000034G0070, PH01000949G0430, PH01004601G0060, PH01000104G0010, PH01000002G0720, PH01000505G0200, PH01000502G0210,
PH01000948G0300, PH01000870G0610, PH01000379G0980, PH01000648G0600, PH01004532G0010, PH01001357G0030, PH01000002G1810, PH01001355G0040, PH01000060G1720, PH01004315G0080, PH01000257G0090, PH01000084G1390, PH01002913G0200, PH01000161G0100, PH01001465G0360, PH01001918G0090, PH01001967G0180, PH01000111G0650, PH01001157G0390, PH01003312G0210, PH01000003G3800, PH01000044G1470, PH01000871G0340, PH01001464G0420, PH01000955G0110,
PH01000233G1000, PH01001830G0080, PH01000251G0030, PH01001176G0190, PH01001891G0370, PH01001883G0250, PH01005634G0100, PH01000554G0460, PH01000020G0870, PH01005827G0020, PH01001312G0100, PH01000143G0210, PH01000031G0910, PH01000910G0290, PH01000624G0480, PH01002841G0200, PH01001544G0020, PH01000351G1000, PH01000949G0420, PH01002051G0090, PH01000488G0670, PH01001780G0280, PH01000289G0680, PH01001231G0120, PH01000000G4920,
PH01000541G0630, PH01001577G0230, PH01000457G0170, PH01005081G0020, PH01000891G0190, PH01000839G0360, PH01000545G0710, PH01000214G0640, PH01000648G0220, PH01001691G0130, PH01000604G0250, PH01001052G0650
